CDP-diacylglycerol biosynthesis in Cellulosimicrobium funkei

Class: Phospholipid metabolism. Proteins placed by automatic annotation (unreviewed entries).

Sub-pathway: CDP-diacylglycerol from sn-glycerol 3-phosphate
Step 3 of 3: phosphatidate cytidylyltransferase (EC 2.7.7.41). Genes: SAMN05518682_3609 (A0A1N6VL43)
  a 1,2-diacyl-sn-glycero-3-phosphate + CTP + H(+) = a CDP-1,2-diacyl-sn-glycerol + diphosphate [RHEA:16229]
